L-methionine biosynthesis via de novo pathway in Bacillus fungorum

Class: Amino-acid biosynthesis. Proteins placed by automatic annotation (unreviewed entries).

Sub-pathway: L-homoserine from L-aspartate
Step 1 of 3: aspartate kinase (EC 2.7.2.4). Genes: CO726_18550 (A0A2G6QAP0), CO726_03480 (A0A2G6QIC7)
  L-aspartate + ATP = 4-phospho-L-aspartate + ADP [RHEA:23776]
Step 2 of 3: aspartate-semialdehyde dehydrogenase (EC 1.2.1.11). Genes: asd (CO726_03475, A0A2G6QI61)
  L-aspartate 4-semialdehyde + phosphate + NADP(+) = 4-phospho-L-aspartate + NADPH + H(+) [RHEA:24284]
Step 3 of 3: homoserine dehydrogenase (EC 1.1.1.3). Genes: CO726_27355 (A0A2G6Q691), CO726_24010 (A0A2G6Q8Y7), CO726_16725 (A0A2G6QBG9)
  L-homoserine + NADP(+) = L-aspartate 4-semialdehyde + NADPH + H(+) [RHEA:15761]

Sub-pathway: L-methionine from L-homocysteine (MetE route)
Step 1 of 1: 5-methyltetrahydropteroyltriglutamate--homocysteine S-methyltransferase (EC 2.1.1.14). Genes: metE (CO726_02095, A0A2G6QKZ9)
  5-methyltetrahydropteroyltri-L-glutamate + L-homocysteine = tetrahydropteroyltri-L-glutamate + L-methionine [RHEA:21196]

Sub-pathway: L-methionine from L-homocysteine (MetH route)
Step 1 of 1: methionine synthase (EC 2.1.1.13). Genes: metH (CO726_00690, A0A2G6QJ40)
  (6S)-5-methyl-5,6,7,8-tetrahydrofolate + L-homocysteine = (6S)-5,6,7,8-tetrahydrofolate + L-methionine [RHEA:11172]

Sub-pathway: O-acetyl-L-homoserine from L-homoserine
Step 1 of 1: homoserine O-acetyltransferase (EC 2.3.1.31). Genes: metAA (CO726_16730, A0A2G6QCI4)
  L-homoserine + acetyl-CoA = O-acetyl-L-homoserine + CoA [RHEA:13701]
